L-asparagine biosynthesis in Serratia ficaria

Class: Amino-acid biosynthesis. Proteins placed by automatic annotation (unreviewed entries).

Sub-pathway: L-asparagine from L-aspartate (ammonia route)
Step 1 of 1: aspartate--ammonia ligase (EC 6.3.1.1). Genes: asnA (SAMEA4384070_04830, A0A240CEY4)
  L-aspartate + NH4(+) + ATP = L-asparagine + AMP + diphosphate + H(+) [RHEA:11372]
